A KEGG organism pathway
Organism: Zootoca vivipara (common lizard) (Eukaryotes > Animals > Reptiles > Squamata)
Derived from the reference map by orthology, which does not show that the pathway is active here.

Reaction sequence 1
(1) 1-Phosphatidyl-D-myo-inositol => (GlcNAc)1 (Ino-P)1. UDP-N-acetyl-D-glucosamine + 1-Phosphatidyl-D-myo-inositol <=> UDP + G00143 (R05916, EC 2.4.1.198). Catalysed by phosphatidylinositol N-acetylglucosaminyltransferase subunit A: PIGA (118078521); phosphatidylinositol N-acetylglucosaminyltransferase subunit H: PIGH (118084332); phosphatidylinositol N-acetylglucosaminyltransferase subunit C: PIGC (118078303); phosphatidylinositol N-acetylglucosaminyltransferase subunit Q: PIGQ (118093184); phosphatidylinositol N-acetylglucosaminyltransferase subunit P: PIGP (118085777); dolichol phosphate-mannose biosynthesis regulatory protein: DPM2 (118077778); phosphatidylinositol N-acetylglucosaminyltransferase subunit Y: PIGY (118083332).
(2) (GlcNAc)1 (Ino-P)1 => (GlcN)1 (Ino-P)1. G00143 + H2O <=> G00144 + Acetate (R05917, EC 3.5.1.89). Catalysed by N-acetylglucosaminylphosphatidylinositol deacetylase: PIGL (118097226).
(3) (GlcN)1 (Ino-P)1 => (GlcN)1 (Ino(acyl)-P)1. G00144 + Palmitoyl-CoA <=> G00145 + CoA (R05918, EC 2.3.-.-). Catalysed by glucosaminylphosphatidylinositol acyltransferase: PIGW (118096859).
(4) (GlcN)1 (Ino(acyl)-P)1 => (GlcN)1 (Ino(acyl)-P)1 (Man)1. Dolichyl phosphate D-mannose + G00145 <=> Dolichyl phosphate + G00146 (R05919, EC 2.4.1.-). Catalysed by GPI mannosyltransferase 1 subunit M: PIGM (118083850); GPI mannosyltransferase 1 subunit X: PIGX (118093406).
(5) (GlcN)1 (Ino(acyl)-P)1 (Man)1 <=> (GlcN)1 (Ino(acyl)-P)1 (Man)2. G00146 + Dolichyl phosphate D-mannose <=> G13128 + Dolichyl phosphate (R12350, EC 2.4.1.-). Catalysed by GPI mannosyltransferase 2: PIGV (118087987).
(6) (GlcN)1 (Ino(acyl)-P)1 (Man)2 <=> (GlcN)1 (Ino(acyl)-P)1 (Man)2 (EtN)1 (P)1. G13128 + Phosphatidylethanolamine <=> G00148 + 1,2-Diacyl-sn-glycerol (R12351, EC 2.7.-.-). Catalysed by GPI ethanolamine phosphate transferase 1: PIGN (118089783).
(7) (GlcN)1 (Ino(acyl)-P)1 (Man)2 (EtN)1 (P)1 => (GlcN)1 (Ino(acyl)-P)1 (Man)3 (EtN)1 (P)1. Dolichyl phosphate D-mannose + G00148 <=> Dolichyl phosphate + G00149 (R05922, EC 2.4.1.-). Catalysed by GPI mannosyltransferase 3: PIGB (118092595).
(8) (GlcN)1 (Ino(acyl)-P)1 (Man)3 (EtN)1 (P)1 => (GlcN)1 (Ino(acyl)-P)1 (Man)3 (EtN)2 (P)2. Phosphatidylethanolamine + G00149 <=> 1,2-Diacyl-sn-glycerol + G13044 (R08107, EC 2.7.-.-). Catalysed by GPI ethanolamine phosphate transferase 2/3 subunit F: PIGF (118083095); GPI ethanolamine phosphate transferase 3 subunit O: PIGO (118077232).
(9) (GlcN)1 (Ino(acyl)-P)1 (Man)3 (EtN)2 (P)2 => (GlcN)1 (Ino(acyl)-P)1 (Man)3 (EtN)3 (P)3. Phosphatidylethanolamine + G13044 <=> 1,2-Diacyl-sn-glycerol + G13152 (R12702, EC 2.7.-.-). Catalysed by GPI ethanolamine phosphate transferase 2/3 subunit F: PIGF; ethanolamine phosphate transferase 2 subunit G: PIGG (118075230).

Reaction sequence 2
(1) C22970 => C22971. C22970 + H2O <=> C22971 + Hexadecanoic acid (R13398, EC 3.-.-.-). Catalysed by GPI inositol-deacylase: PGAP1 (118095371).
(2) C22971 => C22963. C22971 + H2O <=> C22963 + Ethanolamine phosphate (R13399, EC 3.1.-.-). Catalysed by ethanolamine phosphate phosphodiesterase: MPPE1 (118089794).
(3) C22963 => C22964. C22963 + H2O <=> C22964 + Unsaturated fatty acid (R13394, EC 3.1.1.-). Catalysed by post-GPI attachment to proteins factor 3: PGAP3 (118095349).
(4) C22964 => C22965. C22964 + Stearoyl-CoA <=> C22965 + CoA (R13396, EC 2.3.1.-). Catalysed by post-GPI attachment to proteins factor 2: PGAP2 (118085598).

Further reactions
* (GlcN)1 (Ino-P)1 => 6-(alpha-D-glucosaminyl)-1D-myo-inositol. G00144 + H2O <=> 6-(alpha-D-glucosaminyl)-1D-myo-inositol + Phosphatidate (R06623, EC 3.1.4.50). Catalysed by glycosylphosphatidylinositol phospholipase D: GPLD1 (118090549).
* Dolichyl phosphate D-mannose + (GlcN)1 (Ino(acyl)-P)1 (Man)3 (EtN)1 (P)1 => (GlcN)1 (Ino(acyl)-P)1 (Man)4 (EtN)1 (P)1. Dolichyl phosphate D-mannose + G00149 <=> Dolichyl phosphate + G00140 (R07129, EC 2.4.1.-). Catalysed by GPI mannosyltransferase 4: PIGZ (118093998).
* (GlcN)1 (Ino(acyl)-P)1 (Man)4 (EtN)1 (P)1 + Phosphatidylethanolamine => (GlcN)1 (Ino(acyl)-P)1 (Man)4 (EtN)2 (P)2. Phosphatidylethanolamine + G00140 <=> 1,2-Diacyl-sn-glycerol + G00141 (R05923, EC 2.7.-.-). Catalysed by GPI ethanolamine phosphate transferase 2/3 subunit F: PIGF; GPI ethanolamine phosphate transferase 3 subunit O: PIGO.
* (GlcN)1 (Ino(acyl)-P)1 (Man)4 (EtN)2 (P)2 + Phosphatidylethanolamine => (GlcN)1 (Ino(acyl)-P)1 (Man)4 (EtN)3 (P)3. Phosphatidylethanolamine + G00141 <=> 1,2-Diacyl-sn-glycerol + G00151 (R05924, EC 2.7.-.-). Catalysed by GPI ethanolamine phosphate transferase 2/3 subunit F: PIGF; ethanolamine phosphate transferase 2 subunit G: PIGG.
* C22972 => Hexadecanoic acid + C22966. C22972 + H2O <=> C22966 + Hexadecanoic acid (R12687, EC 3.-.-.-). Catalysed by GPI inositol-deacylase: PGAP1.
* C22966 => C22967. C22966 + H2O <=> C22967 + Unsaturated fatty acid (R13395, EC 3.1.1.-). Catalysed by post-GPI attachment to proteins factor 3: PGAP3.
* (GlcN)1 (Man)3 (EtN)2 (P)2 (protein)1 (Ino-P)1 => (GalNAc)1 (GlcN)1 (Man)3 (EtN)2 (P)2 (protein)1 (Ino-P)1. UDP-N-acetyl-D-galactosamine + G13046 <=> UDP + G13350 (R13390). Catalysed by post-GPI attachment to proteins factor 4: PGAP4 (118097739).
* (GalNAc)1 (GlcN)1 (Man)3 (EtN)2 (P)2 (protein)1 (Ino-P)1 => (Gal)1 (GalNAc)1 (GlcN)1 (Man)3 (EtN)2 (P)2 (protein)1 (Ino-P)1. UDP-D-galactose + G13350 <=> UDP + G13351 (R13391, EC 2.4.1.62). Catalysed by ganglioside galactosyltransferase: 118078050, B3GALT4 (118078811).

Other genes on the map
* GPAA1 (118089756): GPI-anchor transamidase subunit GAA1 [K05289]
* PIGK (118088201): GPI-anchor transamidase subunit K [K05290]
* PIGS (118097217): GPI-anchor transamidase subunit S [K05291]
* PIGT (118088462): GPI-anchor transamidase subunit T [K05292]
* PIGU (118088988): GPI-anchor transamidase subunit U [K05293]

Name of this pathway: Glycosylphosphatidylinositol (GPI)-anchor biosynthesis - Zootoca vivipara (common lizard)
KEGG pathway zvi00563
Class: Metabolism > Glycan biosynthesis and metabolism

Modules complete in this genome
* GPI-anchor biosynthesis, core oligosaccharide (M00065)
* GPI-anchor remodeling (M00983)
